A KEGG organism pathway
Organism: Pseudomonas bubulae (Prokaryotes > Bacteria > other Gammaproteobacteria > Pseudomonas)
Projected from a reference pathway through KEGG orthologs, so not all of it need apply to this organism.
Only part of this genome's gene assignments is listed here.

[Reaction sequence 1]
1. Pyruvate + Thiamin diphosphate => 2-(alpha-Hydroxyethyl)thiamine diphosphate. Pyruvate + Thiamin diphosphate <=> 2-(alpha-Hydroxyethyl)thiamine diphosphate + CO2 (R00014, EC 1.2.4.1). Catalysed by pyruvate dehydrogenase E1 component: aceE (V6B39_01980).
2. 2-(alpha-Hydroxyethyl)thiamine diphosphate + Enzyme N6-(lipoyl)lysine <=> [Dihydrolipoyllysine-residue acetyltransferase] S-acetyldihydrolipoyllysine + Thiamin diphosphate (R03270, EC 1.2.4.1). Catalysed by pyruvate dehydrogenase E1 component: aceE.
3. [Dihydrolipoyllysine-residue acetyltransferase] S-acetyldihydrolipoyllysine <=> Acetyl-CoA + Enzyme N6-(dihydrolipoyl)lysine. Acetyl-CoA + Enzyme N6-(dihydrolipoyl)lysine <=> CoA + [Dihydrolipoyllysine-residue acetyltransferase] S-acetyldihydrolipoyllysine (R02569, EC 2.3.1.12). Catalysed by pyruvate dehydrogenase E2 component (dihydrolipoyllysine-residue acetyltransferase): aceF (V6B39_01985).
* Alternative to steps 1-3: Pyruvate => Acetyl-CoA. Pyruvate + CoA + NAD+ <=> Acetyl-CoA + CO2 + NADH + H+ (R00209, EC 1.2.1.104). Catalysed by pyruvate dehydrogenase E1 component: aceE; dihydrolipoyl dehydrogenase: lpdA (V6B39_11670), lpdA (V6B39_18600); pyruvate dehydrogenase E2 component (dihydrolipoyllysine-residue acetyltransferase): aceF.
4. Enzyme N6-(dihydrolipoyl)lysine <=> Enzyme N6-(lipoyl)lysine. Enzyme N6-(dihydrolipoyl)lysine + NAD+ <=> Enzyme N6-(lipoyl)lysine + NADH + H+ (R07618, EC 1.8.1.4). Catalysed by dihydrolipoyl dehydrogenase: lpdA.

[Further reactions]
* Phosphoenolpyruvate => Oxaloacetate. Orthophosphate + Oxaloacetate <=> H2O + Phosphoenolpyruvate + CO2 (R00345, EC 4.1.1.31). Catalysed by phosphoenolpyruvate carboxylase: ppc (V6B39_22075).
* Acetyl-CoA <=> Acetyl phosphate. Acetyl-CoA + Orthophosphate <=> CoA + Acetyl phosphate (R00230, EC 2.3.1.8). Catalysed by phosphate acetyltransferase: pta (V6B39_22785).
* Phosphoenolpyruvate => Pyruvate. ATP + Pyruvate <=> ADP + Phosphoenolpyruvate (R00200, EC 2.7.1.40). Catalysed by pyruvate kinase: pyk (V6B39_20810).
* Acetate <=> Acetyl adenylate. ATP + Acetate <=> Diphosphate + Acetyl adenylate (R00316, EC 6.2.1.1). Catalysed by acetyl-CoA synthetase: V6B39_17170.
* Acetyl adenylate <=> Acetyl-CoA. Acetyl adenylate + CoA <=> AMP + Acetyl-CoA (R00236, EC 6.2.1.1). Catalysed by acetyl-CoA synthetase: V6B39_17170.
* Acetyl-CoA => Acetoacetyl-CoA. 2 Acetyl-CoA <=> CoA + Acetoacetyl-CoA (R00238, EC 2.3.1.9). Catalysed by acetyl-CoA C-acetyltransferase: V6B39_13395, V6B39_17160.
* Acetyl-CoA => (S)-Malate. (S)-Malate + CoA <=> Acetyl-CoA + H2O + Glyoxylate (R00472, EC 2.3.3.9). Catalysed by malate synthase: V6B39_05920.
* Pyruvate => Oxaloacetate. ATP + Pyruvate + HCO3- <=> ADP + Orthophosphate + Oxaloacetate (R00344, EC 6.4.1.1). Catalysed by pyruvate carboxylase subunit A: V6B39_03710; pyruvate carboxylase subunit B: oadA (V6B39_03705).
* Pyruvate => Acetate. Pyruvate + Ubiquinone + H2O <=> Acetate + Ubiquinol + CO2 (R03145, EC 1.2.5.1). Catalysed by pyruvate dehydrogenase (quinone): poxB (V6B39_11250).
* Acetyl-CoA => Malonyl-CoA. ATP + Acetyl-CoA + HCO3- <=> ADP + Orthophosphate + Malonyl-CoA (R00742, EC 6.4.1.2). Catalysed by acetyl-CoA carboxylase, biotin carboxylase subunit: accC (V6B39_01220); acetyl-CoA carboxylase carboxyl transferase subunit beta: accD (V6B39_13450); acetyl-CoA carboxylase biotin carboxyl carrier protein: accB (V6B39_01215).
* Acetyl-CoA => alpha-Isopropylmalate. alpha-Isopropylmalate + CoA <=> Acetyl-CoA + 3-Methyl-2-oxobutanoic acid + H2O (R01213, EC 2.3.3.13). Catalysed by 2-isopropylmalate synthase: leuA (V6B39_08860).
* (R)-Lactate => Pyruvate. (R)-Lactate + Acceptor <=> Pyruvate + Reduced acceptor (R00297, EC 1.1.99.6). Catalysed by D-lactate dehydrogenase: V6B39_00370.
* Oxaloacetate <=> Phosphoenolpyruvate. ATP + Oxaloacetate <=> ADP + Phosphoenolpyruvate + CO2 (R00341, EC 4.1.1.49). Catalysed by phosphoenolpyruvate carboxykinase (ATP): V6B39_02510.
* Phosphoenolpyruvate => Pyruvate. Nucleoside triphosphate + Pyruvate <=> NDP + Phosphoenolpyruvate (R02320, EC 2.7.1.40). Catalysed by pyruvate kinase: pyk.
* (S)-Malate <=> Fumarate. (S)-Malate <=> Fumarate + H2O (R01082, EC 4.2.1.2). Catalysed by fumarate hydratase, class II: V6B39_11980.
* (S)-Malate <=> Oxaloacetate. (S)-Malate + FAD <=> Oxaloacetate + FADH2 (R01257, EC 1.1.5.4). Catalysed by malate dehydrogenase (quinone): mqo (V6B39_08180), mqo (V6B39_14400).
* (R)-S-Lactoylglutathione => (R)-Lactate. (R)-S-Lactoylglutathione + H2O <=> Glutathione + (R)-Lactate (R01736, EC 3.1.2.6). Catalysed by hydroxyacylglutathione hydrolase: gloB (V6B39_20230).
* (R)-S-Lactoylglutathione <=> Methylglyoxal. (R)-S-Lactoylglutathione <=> Glutathione + Methylglyoxal (R02530, EC 4.4.1.5). Catalysed by lactoylglutathione lyase: gloA (V6B39_15390).

The pathway described above: Pyruvate metabolism - Pseudomonas bubulae
KEGG pathway pbub00620
Class: Metabolism > Carbohydrate metabolism

[Modules complete in this genome]
* Pyruvate oxidation, pyruvate => acetyl-CoA (M00307)
